Organism: Modicisalibacter ilicicola DSM 19980. Proteins placed by automatic annotation (unreviewed entries).

Sub-pathway: dinitrogen from nitrate
Step 4 of 4: nitrous-oxide reductase (EC 1.7.2.4). Genes: nosZ (SAMN02745148_00182, A0A1M4SP48)
  N2 + 2 Fe(III)-[cytochrome c] + H2O = nitrous oxide + 2 Fe(II)-[cytochrome c] + 2 H(+) [RHEA:43108]

Pathway: nitrate reduction (denitrification) (nitrogen metabolism) in Modicisalibacter ilicicola DSM 19980.
